KEGG_PROGRAMMED_CELL_DEATH_6-INTERACTING_PROTEIN
Populus trichocarpa, PlantGSEA

programmed cell death 6-interacting protein

Genes (1):
Potri.008G126900
